Organism: Erigeron canadensis
Source: MapMan bin assignment (PLAZA 5.0)

Genes assigned to this bin (3):
- ECA232G2265
- ECA232G4992
- ECA247G2541

MapMan bin: External stimuli response > carbon dioxide > sensing and signalling > signal transducer kinase (CBC)
Identifier: 26.2.1.4
Parent bin: External stimuli response > carbon dioxide > sensing and signalling
